One subsystem of AGORA2 Clostridium polynesiense MS1, a genome-scale metabolic model of Clostridium polynesiense MS1, version 2.01: 20 reactions and 19 genes.

1. 5-deoxyadenosine nuclosidase
   5-Deoxyadenosine + H2O => 5-deoxyribose + Adenine  (cytosol)

2. Adenosylmethionine Decarboxylase, EC 4.1.1.50
   S-Adenosyl-L-methionine + H+ => S-Adenosylmethioninamine + CO2  (cytosol)
   Genes: TA89_RS07600

3. amidase, EC 3.5.1.4
   4-Guanidinobutanamide + H2O => 4-Guanidinobutanoate + Ammonium  (cytosol)
   Genes: TA89_RS15665

4. amidase, EC 3.5.1.4
   H2O + 2-Phenylacetamide => Ammonium + phenylacetate  (cytosol)
   Genes: TA89_RS15665

5. amidase, EC 3.5.1.4
   Acetamide + H2O => Acetate + Ammonium  (cytosol)
   Genes: TA89_RS15665

6. amidase, EC 3.5.1.4
   Acrylamide + H2O => acrylate + Ammonium  (cytosol)
   Genes: TA89_RS15665

7. Arginine deiminase, EC 3.5.3.6
   L-arginine + H2O => L-citrulline + Ammonium  (cytosol)
   Genes: TA89_RS05425

8. arginine decarboxylase, EC 4.1.1.19
   L-arginine + H+ => agmatinium(2+) + CO2  (cytosol)
   Genes: TA89_RS06665

9. Carbamate kinase, EC 2.7.2.2
   ATP + CO2 + Ammonium <=> ADP + Carbamoyl phosphate + 2 H+  (cytosol)
   Genes: TA89_RS05435

10. L-Erythro-4-Hydroxyglutamate:2-Oxoglutarate Aminotransferase, EC 2.6.1.1
   2-Oxoglutarate + erythro-4-hydroxy-L-glutamate(1-) => 4-hydroxy-2-oxoglutarate(2-) + L-glutamate  (cytosol)
   Genes: TA89_RS10515 or TA89_RS06125 or TA89_RS06060

11. 2-dehydro-3-deoxy-phosphogluconate aldolase, EC 4.1.2.14
   4-hydroxy-2-oxoglutarate(2-) <=> glyoxylate + Pyruvate  (cytosol)
   Genes: (TA89_RS09945 or TA89_RS11245 or TA89_RS12275) and (TA89_RS12275 or TA89_RS11245 or TA89_RS09945)

12. glutamate 5-kinase, EC 2.7.2.11
   ATP + L-glutamate => ADP + L-Glutamate 5-phosphate  (cytosol)
   Genes: TA89_RS09955

13. Glutamate-5-semialdehyde dehydrogenase, reversible, EC 1.2.1.41
   L-Glutamate 5-phosphate + H+ + NADPH <=> L-Glutamate 5-semialdehyde + NADP+ + phosphate  (cytosol)
   Genes: TA89_RS09960

14. methylthioadenosine nucleosidase, EC 3.2.2.16
   5-Methylthioadenosine + H2O => 5-Methylthio-D-ribose + Adenine  (cytosol)
   Genes: TA89_RS17390 and TA89_RS17390

15. 5-methylthioribose kinase, EC 2.7.1.100
   5-Methylthio-D-ribose + ATP => 5-Methylthio-5-deoxy-D-ribose 1-phosphate + ADP + H+  (cytosol)
   Genes: TA89_RS00960

16. 5-Methylthioribose-1-Phosphate Isomerase, EC 5.3.1.23
   5-Methylthio-5-deoxy-D-ribose 1-phosphate <=> 5-Methylthio-5-deoxy-D-ribulose 1-phosphate  (cytosol)
   Genes: TA89_RS00995

17. L-ProlineNADP+ 5-oxidoreductase, EC 1.5.1.2
   NADP+ + L-proline <=> 1-Pyrroline-5-carboxylate + 2 H+ + NADPH  (cytosol)
   Genes: TA89_RS15765 or TA89_RS08050

18. L-ProlineNAD+ 5-Oxidoreductase, EC 1.5.1.2, 1.5.99.8
   NAD+ + L-proline => 1-Pyrroline-5-carboxylate + 2 H+ + NADH  (cytosol)
   Genes: TA89_RS08050 or TA89_RS15765

19. Spermidine acetyltransferase, EC 2.3.1.57
   Acetyl-CoA + Spermidine => N(1)-acetylspermidinium(2+) + CoA + H+  (cytosol)
   Genes: TA89_RS15295

20. Spermidine acetyltransferase (N8), EC 2.3.1.57, 2.6.1.29
   Acetyl-CoA + Spermidine => CoA + H+ + N(8)-acetylspermidinium(2+)  (cytosol)
   Genes: TA89_RS15295

Genes: TA89_RS07600, TA89_RS15665, TA89_RS05425, TA89_RS06665, TA89_RS05435, TA89_RS09945, TA89_RS11245, TA89_RS12275, TA89_RS10515, TA89_RS06125, TA89_RS06060, TA89_RS09960, TA89_RS09955, TA89_RS17390, TA89_RS00995, TA89_RS00960, TA89_RS15765, TA89_RS08050, TA89_RS15295

Subsystem: Arginine and proline metabolism